One subsystem of EMBL GEMs Trabulsiella odontotermitis TbO2 3, a genome-scale metabolic model of Trabulsiella odontotermitis TbO2 3: 12 reactions and 19 genes.
The model file names no subsystems; reactions are grouped by the subsystem or pathway that their identifiers have in BiGG, VMH, KEGG or MetaCyc, so a group may be only a fragment of its pathway.

reaction | equation | compartment | EC | gene rule | PMID
Glucose 6-phosphate dehydrogenase | D-Glucose 6-phosphate + NADP+ ⇌ 6-phospho-D-glucono-1,5-lactone + H+ + NADPH | cytosol | 1.1.1.49 | WP_054180650.1 | -
6-phosphogluconolactonase | 6-phospho-D-glucono-1,5-lactone + H2O → 6-Phospho-D-gluconate + H+ | cytosol | 3.1.1.31 | WP_054179606.1 or WP_054179959.1 | -
6-phosphogluconate dehydratase | 6-Phospho-D-gluconate → 2-Dehydro-3-deoxy-D-gluconate 6-phosphate + H2O | cytosol | 4.2.1.12 | WP_054180649.1 | -
2-dehydro-3-deoxy-phosphogluconate aldolase | 2-Dehydro-3-deoxy-D-gluconate 6-phosphate → Glyceraldehyde 3-phosphate + Pyruvate | cytosol | 4.1.2.55 | WP_054180648.1 | -
Transaldolase | Glyceraldehyde 3-phosphate + Sedoheptulose 7-phosphate ⇌ D-Erythrose 4-phosphate + D-Fructose 6-phosphate | cytosol | 2.2.1.2 | WP_054178302.1 or WP_054181071.1 | -
Sedoheptulose 1,7-bisphosphate D-glyceraldehyde-3-phosphate-lyase | Sedoheptulose 1,7-bisphosphate ⇌ Dihydroxyacetone phosphate + D-Erythrose 4-phosphate | cytosol | 4.1.2.13 | WP_054181203.1 | -
Transketolase | D-Erythrose 4-phosphate + D-Xylulose 5-phosphate ⇌ D-Fructose 6-phosphate + Glyceraldehyde 3-phosphate | cytosol | 2.2.1.1 | WP_054179460.1 or WP_054181334.1 or WP_054181344.1 or (WP_054179293.1 and WP_054179294.1) or (WP_054179293.1 and WP_054179840.1) | -
Transketolase | Alpha-D-Ribose 5-phosphate + D-Xylulose 5-phosphate ⇌ Glyceraldehyde 3-phosphate + Sedoheptulose 7-phosphate | cytosol | 2.2.1.1 | WP_054179460.1 or WP_054181334.1 or WP_054181344.1 or (WP_054179293.1 and WP_054179294.1) or (WP_054179293.1 and WP_054179840.1) | -
Phosphofructokinase (s7p) | ATP + Sedoheptulose 7-phosphate → ADP + H+ + Sedoheptulose 1,7-bisphosphate | cytosol | 2.7.1.11 | WP_054180918.1 | -
Phosphogluconate dehydrogenase | 6-Phospho-D-gluconate + NADP+ → CO2 + NADPH + D-Ribulose 5-phosphate | cytosol | 1.1.1.44 | WP_054180294.1 | -
Ribulose 5-phosphate 3-epimerase | D-Ribulose 5-phosphate ⇌ D-Xylulose 5-phosphate | cytosol | 5.1.3.1 | WP_054177862.1 | -
Ribose-5-phosphate isomerase | Alpha-D-Ribose 5-phosphate ⇌ D-Ribulose 5-phosphate | cytosol | 5.3.1.6 | WP_054181070.1 or WP_072011988.1 | -

Subsystem: Pentose phosphate pathway